Organism: Falsihalocynthiibacter arcticus. Proteins placed by automatic annotation (unreviewed entries).

Member: thymidylate synthase (FAD) (EC 2.1.1.148). Genes: thyX (RC74_00560, A0A126V580)
  dUMP + (6R)-5,10-methylene-5,6,7,8-tetrahydrofolate + NADPH + H(+) = dTMP + (6S)-5,6,7,8-tetrahydrofolate + NADP(+) [RHEA:29043]

Pathway: dTTP biosynthesis (pyrimidine metabolism) in Falsihalocynthiibacter arcticus.
